Phosphatidylglycerol biosynthesis in Neophocaena asiaeorientalis asiaeorientalis

Class: Phospholipid metabolism. Proteins placed by automatic annotation (unreviewed entries).

Sub-pathway: phosphatidylglycerol from CDP-diacylglycerol
Step 1 of 2: CDP-diacylglycerol--glycerol-3-phosphate 1-phosphatidyltransferase (EC 2.7.8.5). Genes: PGS1 (A0A341CNX5)
  a CDP-1,2-diacyl-sn-glycerol + sn-glycerol 3-phosphate = a 1,2-diacyl-sn-glycero-3-phospho-(1'-sn-glycero-3'-phosphate) + CMP + H(+) [RHEA:12593]
